D-alanine biosynthesis in Octadecabacter ascidiaceicola

Class: Amino-acid biosynthesis. Proteins placed by automatic annotation (unreviewed entries).

Sub-pathway: D-alanine from L-alanine
Step 1 of 1: alanine racemase (EC 5.1.1.1). Genes: alr (OCA8868_00723, A0A238JRM0)
  L-alanine = D-alanine [RHEA:20249]
